# Cellular respiration > oxidative phosphorylation > alternative NAD(P)H dehydrogenase activities

Organism: Calamus simplicifolius
Source: MapMan bin assignment (PLAZA 5.0)

Cellular respiration > oxidative phosphorylation > alternative NAD(P)H dehydrogenase activities > type-II NAD(P)H dehydrogenase activities (7):
CALSI_Maker00002735 CALSI_Maker00004301 CALSI_Maker00011967 CALSI_Maker00019158 CALSI_Maker00030610 CALSI_Maker00043542 CALSI_Maker00043640

Cellular respiration > oxidative phosphorylation > alternative NAD(P)H dehydrogenase activities > alternative oxidase (AOx) (3):
CALSI_Maker00010291 CALSI_Maker00010295 CALSI_Maker00003153

Cellular respiration > oxidative phosphorylation > alternative NAD(P)H dehydrogenase activities > mitochondrial uncoupling protein (PUMP) (1):
CALSI_Maker00027089

Identifier: 2.4.2
Parent bin: Cellular respiration > oxidative phosphorylation
Child terms with annotated genes: Cellular respiration > oxidative phosphorylation > alternative NAD(P)H dehydrogenase activities > type-II NAD(P)H dehydrogenase activities (7); Cellular respiration > oxidative phosphorylation > alternative NAD(P)H dehydrogenase activities > alternative oxidase (AOx) (3); Cellular respiration > oxidative phosphorylation > alternative NAD(P)H dehydrogenase activities > mitochondrial uncoupling protein (PUMP) (1)
